Pyrimidine metabolism - Vibrio furnissii
KEGG pathway vfu00240
Organism: Vibrio furnissii (Prokaryotes > Bacteria > other Gammaproteobacteria > Vibrio)
Derived from the reference map by orthology, which does not show that the pathway is active here.
Class: Metabolism > Nucleotide metabolism

[De novo pyrimidine biosynthesis, glutamine (+ PRPP) => UMP (module M00051, complete in this genome)]
1. L-Glutamine => Carbamoyl phosphate. 2 ATP + L-Glutamine + HCO3- + H2O <=> 2 ADP + Orthophosphate + L-Glutamate + Carbamoyl phosphate (R00575, EC 6.3.5.5). Catalysed by carbamoyl-phosphate synthase large subunit: vfu_A02921; carbamoyl-phosphate synthase small subunit: vfu_A02922.
2. Carbamoyl phosphate => N-Carbamoyl-L-aspartate. Carbamoyl phosphate + L-Aspartate <=> Orthophosphate + N-Carbamoyl-L-aspartate (R01397, EC 2.1.3.2). Catalysed by aspartate carbamoyltransferase catalytic subunit: vfu_A00559, vfu_A00750; aspartate carbamoyltransferase regulatory subunit: vfu_A00749, vfu_A00558.
3. N-Carbamoyl-L-aspartate <=> (S)-Dihydroorotate. (S)-Dihydroorotate + H2O <=> N-Carbamoyl-L-aspartate (R01993, EC 3.5.2.3). Catalysed by dihydroorotase: vfu_B01275.
4. (S)-Dihydroorotate <=> Orotate. (S)-Dihydroorotate + Quinone <=> Orotate + Hydroquinone (R01868, EC 1.3.5.2). Catalysed by dihydroorotate dehydrogenase: vfu_A01930.
5. Orotate + 5-Phospho-alpha-D-ribose 1-diphosphate <=> Orotidine 5'-phosphate. Orotidine 5'-phosphate + Diphosphate <=> Orotate + 5-Phospho-alpha-D-ribose 1-diphosphate (R01870, EC 2.4.2.10). Catalysed by orotate phosphoribosyltransferase: vfu_A00162.
6. Orotidine 5'-phosphate => UMP. Orotidine 5'-phosphate <=> UMP + CO2 (R00965, EC 4.1.1.23). Catalysed by orotidine-5'-phosphate decarboxylase: vfu_A02419.

[Pyrimidine ribonucleotide biosynthesis, UMP => UDP/UTP,CDP/CTP (module M00052, complete in this genome)]
1. UMP <=> UDP. ATP + UMP <=> ADP + UDP (R00158, EC 2.7.4.22). Catalysed by uridylate kinase: vfu_A01071.
2. UDP <=> UTP. ATP + UDP <=> ADP + UTP (R00156, EC 2.7.4.6). Catalysed by nucleoside-diphosphate kinase: vfu_A02779.
3. UTP => CTP. ATP + UTP + Ammonia <=> ADP + Orthophosphate + CTP (R00571, EC 6.3.4.2). Catalysed by CTP synthase: vfu_A00845. Alternatively: ATP + UTP + L-Glutamine + H2O <=> ADP + Orthophosphate + CTP + L-Glutamate (R00573, EC 6.3.4.2). Catalysed by CTP synthase: vfu_A00845.
4. CTP <=> CDP. ATP + CDP <=> ADP + CTP (R00570, EC 2.7.4.6). Catalysed by nucleoside-diphosphate kinase: vfu_A02779.

[Deoxyribonucleotide biosynthesis, ADP/GDP/CDP/UDP => dATP/dGTP/dCTP/dUTP (module M00053, complete in this genome)]
1. ADP => dADP. dADP + Thioredoxin disulfide + H2O <=> Thioredoxin + ADP (R02017, EC 1.17.4.1). Catalysed by ribonucleoside-diphosphate reductase alpha chain: vfu_A01739; ribonucleoside-diphosphate reductase beta chain: vfu_A01738.
2. dADP => dATP. ATP + dADP <=> ADP + dATP (R01137, EC 2.7.4.6). Catalysed by nucleoside-diphosphate kinase: vfu_A02779.
3. New starting compound: GDP => dGDP. dGDP + Thioredoxin disulfide + H2O <=> GDP + Thioredoxin (R02019, EC 1.17.4.1). Catalysed by ribonucleoside-diphosphate reductase alpha chain: vfu_A01739; ribonucleoside-diphosphate reductase beta chain: vfu_A01738.
4. dGDP => dGTP. ATP + dGDP <=> ADP + dGTP (R01857, EC 2.7.4.6). Catalysed by nucleoside-diphosphate kinase: vfu_A02779.
5. New starting compound: CDP => dCDP. dCDP + Thioredoxin disulfide + H2O <=> Thioredoxin + CDP (R02024, EC 1.17.4.1). Catalysed by ribonucleoside-diphosphate reductase alpha chain: vfu_A01739; ribonucleoside-diphosphate reductase beta chain: vfu_A01738.
6. dCDP <=> dCTP. ATP + dCDP <=> ADP + dCTP (R02326, EC 2.7.4.6). Catalysed by nucleoside-diphosphate kinase: vfu_A02779.
7. New starting compound: UDP => dUDP. dUDP + Thioredoxin disulfide + H2O <=> Thioredoxin + UDP (R02018, EC 1.17.4.1). Catalysed by ribonucleoside-diphosphate reductase alpha chain: vfu_A01739; ribonucleoside-diphosphate reductase beta chain: vfu_A01738.
8. dUDP <=> dUTP. ATP + dUDP <=> ADP + dUTP (R02331, EC 2.7.4.6). Catalysed by nucleoside-diphosphate kinase: vfu_A02779.

[Pyrimidine deoxyribonucleotide biosynthesis, UDP => dTTP (module M00938, partly present)]
1. UDP => dUDP. Reaction R02018 (vfu_A01739, vfu_A01738), as in step 7 of module M00053.
2. dUDP <=> dUTP. Reaction R02331 (vfu_A02779), as in step 8 of module M00053.
3. dUTP => dUMP. Reaction R02100. No gene is listed for this step.
4. dUMP => dTMP. dUMP + 5,10-Methylenetetrahydrofolate <=> Dihydrofolate + dTMP (R02101, EC 2.1.1.45). Catalysed by thymidylate synthase: vfu_A00973.
5. dTMP => dTDP. ATP + dTMP <=> ADP + dTDP (R02094, EC 2.7.4.9). Catalysed by dTMP kinase: vfu_A01313.
6. dTDP <=> dTTP. ATP + dTDP <=> ADP + dTTP (R02093, EC 2.7.4.6). Catalysed by nucleoside-diphosphate kinase: vfu_A02779.

[Further reactions]
  Uracil => UMP. UMP + Diphosphate <=> Uracil + 5-Phospho-alpha-D-ribose 1-diphosphate (R00966, EC 2.4.2.9). Catalysed by uracil phosphoribosyltransferase: vfu_A01101.
  UMP => Uridine. UMP + H2O <=> Uridine + Orthophosphate (R00963, EC 3.1.3.5, 3.1.3.-). Catalysed by 5'-nucleotidase: vfu_B00241; 5'/3'-nucleotidase: vfu_A02985, vfu_B01496; pyrimidine 5'-nucleotidase: vfu_B00111; 5'-nucleotidase / UDP-sugar diphosphatase: vfu_A01148.
  Uridine => UMP. ATP + Uridine <=> ADP + UMP (R00964, EC 2.7.1.48). Catalysed by uridine kinase: vfu_A02565.
  UMP => Uracil. UMP + H2O <=> Uracil + D-Ribose 5-phosphate (R12955, EC 3.2.2.10). Catalysed by pyrimidine/purine-5'-nucleotide nucleosidase: vfu_A02683.
  Uridine => UMP. UTP + Uridine <=> UDP + UMP (R00967). Catalysed by uridine kinase: vfu_A02565.
  Uridine => UMP. GTP + Uridine <=> GDP + UMP (R00968, EC 2.7.1.48). Catalysed by uridine kinase: vfu_A02565.
  Uridine => UMP. ITP + Uridine <=> IDP + UMP (R00970). Catalysed by uridine kinase: vfu_A02565.
  Uridine <=> Uracil. Uridine + Orthophosphate <=> Uracil + alpha-D-Ribose 1-phosphate (R01876, EC 2.4.2.2, 2.4.2.3). Catalysed by uridine phosphorylase: vfu_A02570; purine/pyrimidine-nucleoside phosphorylase: vfu_B00803.
  Uridine => UMP. dGTP + Uridine <=> dGDP + UMP (R01880). Catalysed by uridine kinase: vfu_A02565.
  Uridine => UMP. dTTP + Uridine <=> dTDP + UMP (R02097). Catalysed by uridine kinase: vfu_A02565.
  Uridine => UMP. dCTP + Uridine <=> dCDP + UMP (R02327). Catalysed by uridine kinase: vfu_A02565.
  Uridine => UMP. dUTP + Uridine <=> dUDP + UMP (R02332). Catalysed by uridine kinase: vfu_A02565.
  dUMP => dUDP. ATP + dUMP <=> ADP + dUDP (R02098, EC 2.7.4.9). Catalysed by dTMP kinase: vfu_A01313.
  dUMP => Deoxyuridine. dUMP + H2O <=> Deoxyuridine + Orthophosphate (R02102, EC 3.1.3.5, 3.1.3.89, 3.1.3.-). Catalysed by 5'-nucleotidase: vfu_B00241; 5'/3'-nucleotidase: vfu_A02985, vfu_B01496; 5'-deoxynucleotidase: vfu_A01336; pyrimidine 5'-nucleotidase: vfu_B00111; 5'-nucleotidase / UDP-sugar diphosphatase: vfu_A01148.
  Deoxyuridine => dUMP. ATP + Deoxyuridine <=> ADP + dUMP (R02099, EC 2.7.1.21). Catalysed by thymidine kinase: vfu_A01638.
  Deoxyuridine <=> Uracil. Deoxyuridine + Orthophosphate <=> Uracil + 2-Deoxy-D-ribose 1-phosphate (R02484, EC 2.4.2.3, 2.4.2.4). Catalysed by uridine phosphorylase: vfu_A02570; thymidine phosphorylase: vfu_A02880.
  dTMP => Thymidine. dTMP + H2O <=> Thymidine + Orthophosphate (R01569, EC 3.1.3.5, 3.1.3.89, 3.1.3.-). Catalysed by 5'-nucleotidase: vfu_B00241; 5'/3'-nucleotidase: vfu_A02985, vfu_B01496; 5'-deoxynucleotidase: vfu_A01336; pyrimidine 5'-nucleotidase: vfu_B00111; 5'-nucleotidase / UDP-sugar diphosphatase: vfu_A01148.
  Thymidine => dTMP. ATP + Thymidine <=> ADP + dTMP (R01567, EC 2.7.1.21). Catalysed by thymidine kinase: vfu_A01638.
  dTMP => Thymine. dTMP + H2O <=> Thymine + 2-Deoxy-D-ribose 1-phosphate (R12956, EC 3.2.2.10). Catalysed by pyrimidine/purine-5'-nucleotide nucleosidase: vfu_A02683.
  Thymidine <=> Thymine + 2-Deoxy-D-ribose 1-phosphate. Thymidine + Orthophosphate <=> Thymine + 2-Deoxy-D-ribose 1-phosphate (R01570, EC 2.4.2.2, 2.4.2.4). Catalysed by thymidine phosphorylase: vfu_A02880; purine/pyrimidine-nucleoside phosphorylase: vfu_B00803.
  dTTP => dTMP. dTTP + H2O <=> dTMP + Diphosphate (R11323, EC 3.6.1.9, 3.6.1.-). Catalysed by nucleoside triphosphate diphosphatase: vfu_A00844; nucleoside triphosphate pyrophosphatase: vfu_A03098.
  UTP => UMP. UTP + H2O <=> UMP + Diphosphate (R00662, EC 3.6.1.9, 3.6.1.-). Catalysed by nucleoside triphosphate diphosphatase: vfu_A00844; nucleoside triphosphate pyrophosphatase: vfu_A03098; UTP pyrophosphatase: vfu_A02079.
  UTP => dUTP. UTP + Formate <=> dUTP + CO2 + H2O (R11635, EC 1.1.98.6). Catalysed by ribonucleoside-triphosphate reductase (formate): vfu_B00281.
  CTP => CMP. CTP + H2O <=> CMP + Diphosphate (R00515, EC 3.6.1.9, 3.6.1.-). Catalysed by nucleoside triphosphate diphosphatase: vfu_A00844; nucleoside triphosphate pyrophosphatase: vfu_A03098.
  CMP => Cytosine. CMP + H2O <=> Cytosine + D-Ribose 5-phosphate (R00510, EC 3.2.2.10). Catalysed by pyrimidine/purine-5'-nucleotide nucleosidase: vfu_A02683.
  Cytosine => Uracil. Cytosine + H2O <=> Uracil + Ammonia (R00974, EC 3.5.4.1). Catalysed by cytosine/creatinine deaminase: vfu_B00867.
  Cytosine <=> Cytidine. Cytidine + Orthophosphate <=> Cytosine + alpha-D-Ribose 1-phosphate (R02296, EC 2.4.2.2). Catalysed by purine/pyrimidine-nucleoside phosphorylase: vfu_B00803.
  Cytidine => CMP. ATP + Cytidine <=> ADP + CMP (R00513, EC 2.7.1.48). Catalysed by uridine kinase: vfu_A02565.
  CMP => Cytidine. CMP + H2O <=> Cytidine + Orthophosphate (R00511, EC 3.1.3.5, 3.1.3.-). Catalysed by 5'-nucleotidase: vfu_B00241; 5'/3'-nucleotidase: vfu_A02985, vfu_B01496; pyrimidine 5'-nucleotidase: vfu_B00111; 5'-nucleotidase / UDP-sugar diphosphatase: vfu_A01148.
  Cytidine => CMP. UTP + Cytidine <=> UDP + CMP (R00516). Catalysed by uridine kinase: vfu_A02565.
  CMP <=> CDP. ATP + CMP <=> ADP + CDP (R00512, EC 2.7.4.25). Catalysed by CMP/dCMP kinase: vfu_A02424.
  dCMP => dUMP. dCMP + H2O <=> dUMP + Ammonia (R01663, EC 3.5.4.12). Catalysed by dCMP deaminase: vfu_B01306.
  dCMP => Deoxycytidine. dCMP + H2O <=> Deoxycytidine + Orthophosphate (R01664, EC 3.1.3.5, 3.1.3.89, 3.1.3.-). Catalysed by 5'-nucleotidase: vfu_B00241; 5'/3'-nucleotidase: vfu_A02985, vfu_B01496; 5'-deoxynucleotidase: vfu_A01336; pyrimidine 5'-nucleotidase: vfu_B00111; 5'-nucleotidase / UDP-sugar diphosphatase: vfu_A01148.
  dCMP <=> dCDP. ATP + dCMP <=> ADP + dCDP (R01665, EC 2.7.4.25). Catalysed by CMP/dCMP kinase: vfu_A02424.
  2'-Deoxy-5-hydroxymethylcytidine-5'-diphosphate => 2'-Deoxy-5-hydroxymethylcytidine-5'-triphosphate. 2'-Deoxy-5-hydroxymethylcytidine-5'-diphosphate + ATP <=> 2'-Deoxy-5-hydroxymethylcytidine-5'-triphosphate + ADP (R00139, EC 2.7.4.6). Catalysed by nucleoside-diphosphate kinase: vfu_A02779.
  Deoxycytidine => Deoxyuridine. Deoxycytidine + H2O <=> Deoxyuridine + Ammonia (R02485, EC 3.5.4.5). Catalysed by cytidine deaminase: vfu_A02124.
  Cytidine => CMP. GTP + Cytidine <=> GDP + CMP (R00517, EC 2.7.1.48). Catalysed by uridine kinase: vfu_A02565.
  Cytidine => CMP. dATP + Cytidine <=> dADP + CMP (R01548). Catalysed by uridine kinase: vfu_A02565.
  Cytidine => Uridine. Cytidine + H2O <=> Uridine + Ammonia (R01878, EC 3.5.4.5). Catalysed by cytidine deaminase: vfu_A02124.
  Cytidine => CMP. dGTP + Cytidine <=> dGDP + CMP (R02091). Catalysed by uridine kinase: vfu_A02565.
  Cytidine => CMP. dCTP + Cytidine <=> dCDP + CMP (R02371). Catalysed by uridine kinase: vfu_A02565.
  Cytidine => CMP. dUTP + Cytidine <=> dUDP + CMP (R02372). Catalysed by uridine kinase: vfu_A02565.
  CTP => dCTP. CTP + Formate <=> dCTP + CO2 + H2O (R11636, EC 1.1.98.6). Catalysed by ribonucleoside-triphosphate reductase (formate): vfu_B00281.
  5-Methylcytosine => Thymine. 5-Methylcytosine + H2O <=> Thymine + Ammonia (R01411, EC 3.5.4.1). Catalysed by cytosine/creatinine deaminase: vfu_B00867.
  2',3'-Cyclic UMP => 3'-UMP. 2',3'-Cyclic UMP + H2O <=> 3'-UMP (R03538, EC 3.1.4.16). Catalysed by 2',3'-cyclic-nucleotide 2'-phosphodiesterase / 3'-nucleotidase: vfu_A00699.
  3'-UMP => Uridine. 3'-UMP + H2O <=> Uridine + Orthophosphate (R01877, EC 3.1.3.6). Catalysed by 2',3'-cyclic-nucleotide 2'-phosphodiesterase / 3'-nucleotidase: vfu_A00699; 5'/3'-nucleotidase: vfu_A02985, vfu_B01496.
  2',3'-Cyclic CMP => 3'-CMP. 2',3'-Cyclic CMP + H2O <=> 3'-CMP (R03929, EC 3.1.4.16). Catalysed by 2',3'-cyclic-nucleotide 2'-phosphodiesterase / 3'-nucleotidase: vfu_A00699.
  3'-CMP => Cytidine. 3'-CMP + H2O <=> Cytidine + Orthophosphate (R02370, EC 3.1.3.6). Catalysed by 2',3'-cyclic-nucleotide 2'-phosphodiesterase / 3'-nucleotidase: vfu_A00699; 5'/3'-nucleotidase: vfu_A02985, vfu_B01496.

[Modules complete in this genome]
  De novo pyrimidine biosynthesis, glutamine (+ PRPP) => UMP (M00051)
  Pyrimidine ribonucleotide biosynthesis, UMP => UDP/UTP,CDP/CTP (M00052)
  Deoxyribonucleotide biosynthesis, ADP/GDP/CDP/UDP => dATP/dGTP/dCTP/dUTP (M00053)
